Xylene degradation - Nocardioides dokdonensis
KEGG pathway ndk00622
Organism: Nocardioides dokdonensis (Prokaryotes > Bacteria > Actinomycetota > Nocardioides)
Projected from a reference pathway through KEGG orthologs, so not all of it need apply to this organism.
Class: Metabolism > Xenobiotics biodegradation and metabolism

[Reactions]
* 4-Methylbenzyl alcohol => p-Tolualdehyde. 4-Methylbenzyl alcohol + NAD+ <=> p-Tolualdehyde + NADH + H+ (R05282, EC 1.1.1.90). Catalysed by aryl-alcohol dehydrogenase: xylB (I601_2389).
* 2-Methylbenzyl alcohol => 2-Methylbenzaldehyde. 2-Methylbenzyl alcohol + NAD+ <=> 2-Methylbenzaldehyde + NADH + H+ (R05348, EC 1.1.1.90). Catalysed by aryl-alcohol dehydrogenase: xylB.
* 3-Methylbenzyl alcohol => 3-Methylbenzaldehyde. 3-Methylbenzyl alcohol + NAD+ <=> 3-Methylbenzaldehyde + NADH + H+ (R05347, EC 1.1.1.90). Catalysed by aryl-alcohol dehydrogenase: xylB.
* 2-Hydroxy-2,4-pentadienoate => 4-Hydroxy-2-oxopentanoate. 2-Hydroxy-2,4-pentadienoate + H2O <=> 4-Hydroxy-2-oxopentanoate (R02601, EC 4.2.1.80). Catalysed by 2-keto-4-pentenoate hydratase: mhpD (I601_0559).
* 4-Hydroxy-2-oxopentanoate => Pyruvate + Acetaldehyde. Acetaldehyde + Pyruvate <=> 4-Hydroxy-2-oxopentanoate (R00750, EC 4.1.3.39). Catalysed by 4-hydroxy 2-oxovalerate aldolase: I601_3471, mhpE (I601_0557).
* Acetaldehyde <=> Acetyl-CoA. Acetaldehyde + CoA + NAD+ <=> Acetyl-CoA + NADH + H+ (R00228, EC 1.2.1.10). Catalysed by acetaldehyde dehydrogenase: mhpF_2 (I601_3472), mhpF_1 (I601_0558).
